S-adenosyl-L-methionine biosynthesis in Paracoccus contaminans

Class: Amino-acid biosynthesis. Proteins placed by automatic annotation (unreviewed entries).

Sub-pathway: S-adenosyl-L-methionine from L-methionine
Step 1 of 1: methionine adenosyltransferase (EC 2.5.1.6). Genes: metK (B0A89_11640, A0A1W6CZG8)
  L-methionine + ATP + H2O = S-adenosyl-L-methionine + phosphate + diphosphate [RHEA:21080]
